Pathway: Acarbose and validamycin biosynthesis - Anaerosinus gibii
KEGG pathway sgbi00525
Organism: Anaerosinus gibii (Prokaryotes > Bacteria > other Bacillota > Anaerosinus)
Projected from a reference pathway through KEGG orthologs, so not all of it need apply to this organism.
Only part of this genome's gene assignments is listed here.
Class: Metabolism > Biosynthesis of other secondary metabolites

## Reactions
  D-Glucose 1-phosphate => dTDP-glucose. dTTP + D-Glucose 1-phosphate <=> Diphosphate + dTDP-glucose (R02328, EC 2.7.7.24). Catalysed by glucose-1-phosphate thymidylyltransferase: rfbA (P3F81_01870).
  dTDP-glucose => dTDP-4-oxo-6-deoxy-D-glucose. dTDP-glucose <=> dTDP-4-oxo-6-deoxy-D-glucose + H2O (R06513, EC 4.2.1.46). Catalysed by dTDP-glucose 4,6-dehydratase: rfbB (P3F81_01865).
